Histidine metabolism - Nocardia wallacei
KEGG pathway nwl00340
Organism: Nocardia wallacei (Prokaryotes > Bacteria > Actinomycetota > Nocardia)
Derived from the reference map by orthology, which does not show that the pathway is active here.
Class: Metabolism > Amino acid metabolism

Histidine biosynthesis, PRPP => histidine (module M00026, complete in this genome)
1. 5-Phospho-alpha-D-ribose 1-diphosphate <=> 1-(5-Phospho-D-ribosyl)-ATP. 1-(5-Phospho-D-ribosyl)-ATP + Diphosphate <=> ATP + 5-Phospho-alpha-D-ribose 1-diphosphate (R01071, EC 2.4.2.17). Catalysed by ATP phosphoribosyltransferase: hisG (NWFMUON74_31760).
2. 1-(5-Phospho-D-ribosyl)-ATP => Phosphoribosyl-AMP. 1-(5-Phospho-D-ribosyl)-ATP + H2O <=> Phosphoribosyl-AMP + Diphosphate (R04035, EC 3.6.1.31). Catalysed by phosphoribosyl-ATP pyrophosphohydrolase: hisE (NWFMUON74_31750).
3. Phosphoribosyl-AMP => 5-(5-Phospho-D-ribosylaminoformimino)-1-(5-phosphoribosyl)-imidazole-4-carboxamide. Phosphoribosyl-AMP + H2O <=> 5-(5-Phospho-D-ribosylaminoformimino)-1-(5-phosphoribosyl)-imidazole-4-carboxamide (R04037, EC 3.5.4.19). Catalysed by phosphoribosyl-AMP cyclohydrolase: hisI (NWFMUON74_47110).
4. 5-(5-Phospho-D-ribosylaminoformimino)-1-(5-phosphoribosyl)-imidazole-4-carboxamide <=> N-(5'-Phospho-D-1'-ribulosylformimino)-5-amino-1-(5''-phospho-D-ribosyl)-4-imidazolecarboxamide (R04640, EC 5.3.1.16). Catalysed by phosphoribosyl isomerase A: priA (NWFMUON74_47140).
5. N-(5'-Phospho-D-1'-ribulosylformimino)-5-amino-1-(5''-phospho-D-ribosyl)-4-imidazolecarboxamide => D-erythro-1-(Imidazol-4-yl)glycerol 3-phosphate. N-(5'-Phospho-D-1'-ribulosylformimino)-5-amino-1-(5''-phospho-D-ribosyl)-4-imidazolecarboxamide + L-Glutamine <=> D-erythro-1-(Imidazol-4-yl)glycerol 3-phosphate + 1-(5'-Phosphoribosyl)-5-amino-4-imidazolecarboxamide + L-Glutamate (R04558, EC 4.3.2.10). Catalysed by imidazole glycerol-phosphate synthase subunit HisF: hisF (NWFMUON74_47120); imidazole glycerol-phosphate synthase subunit HisH: hisH (NWFMUON74_47160).
6. D-erythro-1-(Imidazol-4-yl)glycerol 3-phosphate => 3-(Imidazol-4-yl)-2-oxopropyl phosphate. D-erythro-1-(Imidazol-4-yl)glycerol 3-phosphate <=> 3-(Imidazol-4-yl)-2-oxopropyl phosphate + H2O (R03457, EC 4.2.1.19). Catalysed by imidazoleglycerol-phosphate dehydratase: hisB (NWFMUON74_47170).
7. 3-(Imidazol-4-yl)-2-oxopropyl phosphate <=> L-Histidinol phosphate. L-Histidinol phosphate + 2-Oxoglutarate <=> 3-(Imidazol-4-yl)-2-oxopropyl phosphate + L-Glutamate (R03243, EC 2.6.1.9). Catalysed by histidinol-phosphate aminotransferase: pat (NWFMUON74_01760), hisC (NWFMUON74_47180), NWFMUON74_50070, NWFMUON74_69850.
8. L-Histidinol phosphate => L-Histidinol. L-Histidinol phosphate + H2O <=> L-Histidinol + Orthophosphate (R03013, EC 3.1.3.15). Catalysed by histidinol-phosphatase: NWFMUON74_15660.
9. L-Histidinol => L-Histidinal. L-Histidinol + NAD+ <=> L-Histidinal + NADH + H+ (R03012, EC 1.1.1.23). Catalysed by histidinol dehydrogenase: hisD (NWFMUON74_47190).
10. L-Histidinal => L-Histidine. L-Histidinal + H2O + NAD+ <=> L-Histidine + NADH + H+ (R01163, EC 1.1.1.23). Catalysed by histidinol dehydrogenase: hisD.

Ergothioneine biosynthesis, bacteria, histidine => ergothioneine (module M01062, partly present)
1. L-Glutamate + L-Cysteine => gamma-L-Glutamyl-L-cysteine. ATP + L-Glutamate + L-Cysteine <=> ADP + Orthophosphate + gamma-L-Glutamyl-L-cysteine (R00894, EC 6.3.2.2). Catalysed by glutamate---cysteine ligase: gshA (NWFMUON74_10220).
2. New starting compound: L-Histidine => Hercynine. L-Histidine + 3 S-Adenosyl-L-methionine + H+ <=> Hercynine + 3 S-Adenosyl-L-homocysteine (R01169, EC 2.1.1.44). Catalysed by L-histidine Nalpha-methyltransferase: egtD (NWFMUON74_10250).
3. gamma-L-Glutamyl-L-cysteine + Hercynine => gamma-L-Glutamyl-S-(hercyn-2-yl)-L-cysteine S-oxide. Hercynine + gamma-L-Glutamyl-L-cysteine + Oxygen <=> gamma-L-Glutamyl-S-(hercyn-2-yl)-L-cysteine S-oxide + H2O (R11013, EC 1.14.99.50). Catalysed by gamma-glutamyl hercynylcysteine S-oxide synthase: egtB (NWFMUON74_10230).
4. gamma-L-Glutamyl-S-(hercyn-2-yl)-L-cysteine S-oxide => S-(Hercyn-2-yl)-L-cysteine S-oxide. gamma-L-Glutamyl-S-(hercyn-2-yl)-L-cysteine S-oxide + H2O <=> S-(Hercyn-2-yl)-L-cysteine S-oxide + L-Glutamate (R11021, EC 3.5.1.118). Catalysed by gamma-glutamyl hercynylcysteine S-oxide hydrolase: NWFMUON74_10240.
5. S-(Hercyn-2-yl)-L-cysteine S-oxide => Ergothioneine. Reaction R11023. No gene is listed for this step.

Further reactions
- Imidazole-4-acetaldehyde => Imidazole-4-acetate. Imidazole-4-acetaldehyde + NAD+ + H2O <=> Imidazole-4-acetate + NADH + H+ (R04065, EC 1.2.1.3). Catalysed by aldehyde dehydrogenase (NAD+): NWFMUON74_28300, NWFMUON74_28650, NWFMUON74_28820, NWFMUON74_38580.
- N-Methylhistamine => Methylimidazole acetaldehyde. N-Methylhistamine + H2O + Oxygen <=> Methylimidazole acetaldehyde + Ammonia + Hydrogen peroxide (R04674, EC 1.4.3.4). Catalysed by monoamine oxidase: aofH (NWFMUON74_39330).

Modules complete in this genome
- Histidine biosynthesis, PRPP => histidine (M00026)
